Tyrosine metabolism - Streptomyces fagopyri
KEGG pathway sfy00350
Organism: Streptomyces fagopyri (Prokaryotes > Bacteria > Actinomycetota > Streptomyces)
The steps and any description are KEGG's general ones. This genome's genes are matched to them by orthology.
Only part of this genome's gene assignments is listed here.
Class: Metabolism > Amino acid metabolism

## Tyrosine degradation, tyrosine => homogentisate (module M00044, partly present)
1. L-Tyrosine <=> 3-(4-Hydroxyphenyl)pyruvate. L-Tyrosine + 2-Oxoglutarate <=> 3-(4-Hydroxyphenyl)pyruvate + L-Glutamate (R00734, EC 2.6.1.1, 2.6.1.9). Catalysed by aspartate aminotransferase: GFH48_17605; histidinol-phosphate aminotransferase: hisC (GFH48_20955), GFH48_29685, GFH48_30830.
2. 3-(4-Hydroxyphenyl)pyruvate => Homogentisate. 3-(4-Hydroxyphenyl)pyruvate + Oxygen <=> Homogentisate + CO2 (R02521, EC 1.13.11.27). Catalysed by 4-hydroxyphenylpyruvate dioxygenase: hppD (GFH48_24995).
3. Homogentisate => 4-Maleylacetoacetate. Homogentisate + Oxygen <=> 4-Maleylacetoacetate (R02519, EC 1.13.11.5). Catalysed by homogentisate 1,2-dioxygenase: GFH48_31740.
4. 4-Maleylacetoacetate => 4-Fumarylacetoacetate. Reaction R03181.
5. 4-Fumarylacetoacetate => Acetoacetate + Fumarate. Acetoacetate + Fumarate <=> 4-Fumarylacetoacetate + H2O (R01364, EC 3.7.1.2). Catalysed by fumarylacetoacetase: fahA (GFH48_17865).

## Further reactions
  5-Carboxymethyl-2-hydroxymuconate <=> 5-Carboxy-2-oxohept-3-enedioate (R04379, EC 5.3.3.10). Catalysed by 5-carboxymethyl-2-hydroxymuconate isomerase: GFH48_28865.
  Succinate semialdehyde => Succinate. Succinate semialdehyde + NAD+ + H2O <=> Succinate + NADH + H+ (R00713, EC 1.2.1.16). Catalysed by succinate-semialdehyde dehydrogenase / glutarate-semialdehyde dehydrogenase: GFH48_02285, GFH48_17075, GFH48_34435.
  Succinate semialdehyde => Succinate. Succinate semialdehyde + NADP+ + H2O <=> Succinate + NADPH + H+ (R00714, EC 1.2.1.16, 1.2.1.79). Catalysed by succinate-semialdehyde dehydrogenase / glutarate-semialdehyde dehydrogenase: GFH48_02285, GFH48_17075, GFH48_34435.
  3,4-Dihydroxyphenylethyleneglycol <=> 3,4-Dihydroxymandelaldehyde. 3,4-Dihydroxyphenylethyleneglycol + NAD+ <=> 3,4-Dihydroxymandelaldehyde + NADH + H+ (R04880, EC 1.1.1.1). Catalysed by alcohol dehydrogenase: GFH48_01480, GFH48_04740; S-(hydroxymethyl)glutathione dehydrogenase / alcohol dehydrogenase: GFH48_28360, GFH48_31775; alcohol dehydrogenase, propanol-preferring: GFH48_33840, GFH48_34570, GFH48_37590.
